Organism: Zea mays
Source: MapMan bin assignment (PLAZA 5.0)

Genes assigned to this bin (1):
- LOC100192696 (uncharacterized LOC100192696)

MapMan bin: Protein biosynthesis > ribosome biogenesis > large ribosomal subunit (LSU) > LSU processome > pre-60S ribosomal subunit nuclear assembly > PES-BOP1-WDR12 (PeBoW) complex > component WDR12
Identifier: 17.1.2.2.1.10.3
Parent bin: Protein biosynthesis > ribosome biogenesis > large ribosomal subunit (LSU) > LSU processome > pre-60S ribosomal subunit nuclear assembly > PES-BOP1-WDR12 (PeBoW) complex
